Novobiocin biosynthesis in Pediculus humanus subsp. corporis
Subsystem of Path2Models BMID000000141466, a genome-scale metabolic model of Pediculus humanus subsp. corporis. It holds 1 reaction and 3 genes.
The model assigns no subsystems; reactions are grouped by the KEGG pathway of their KEGG reaction, so a group may be only a fragment of its pathway. Arrows are two-way because the pipeline did not curate directions.

1. L-tyrosine:2-oxoglutarate aminotransferase, EC 2.6.1.1, 2.6.1.5, 2.6.1.57, 2.6.1.9
   2-oxoglutarate + L-tyrosine zwitterion <=> 3-(4-hydroxyphenyl)pyruvate + L-glutamate  (intracellular)
   Genes: Phum_PHUM509510 or Phum_PHUM233500 or Phum_PHUM395940

Genes: Phum_PHUM509510, Phum_PHUM233500, Phum_PHUM395940